Lipoprotein biosynthesis (N-acyl transfer) in Horticoccus luteus

Class: Protein modification. Proteins placed by automatic annotation (unreviewed entries).

Member: apolipoprotein N-acyltransferase (EC 2.3.1.269). Genes: lnt (K0B96_04595, A0A8F9XM52)
  N-terminal S-1,2-diacyl-sn-glyceryl-L-cysteinyl-[lipoprotein] + a glycerophospholipid = N-acyl-S-1,2-diacyl-sn-glyceryl-L-cysteinyl-[lipoprotein] + a 2-acyl-sn-glycero-3-phospholipid + H(+) [RHEA:48228]
